Streptococcus thermophilus NCTC12958

Carbohydrate-active enzymes of this genome, by CAZy family (locus or protein name [GenBank protein]).
Taxonomy ID: 1308
Lineage: cellular organisms; Bacteria; Bacillati; Bacillota; Bacilli; Lactobacillales; Streptococcaceae; Streptococcus
Glycoside Hydrolases (GH) in 23 proteins; GlycosylTransferases (GT) in 27 proteins; Carbohydrate Esterases (CE) in 2 proteins; Carbohydrate-Binding Modules (CBM) in 6 proteins

GH1
  NCTC12958_01284 (BglA) (fragment) [SQF25088.1]
  NCTC12958_01285 (PbG) (fragment) [SQF25089.1]
  NCTC12958_01892 (AscB) (fragment) [SQF25661.1]
GH2
  NCTC12958_01616 (LacZ) [SQF25414.1]
GH3
  NCTC12958_01101 (YbbD) [SQF24907.1]
GH13
  NCTC12958_01643 (Pulα-1_1) (fragment) [SQF25441.1]
  NCTC12958_01261 (Pula_1) (fragment) [SQF25065.1]
  NCTC12958_01262 (Pula_2) (fragment) [SQF25066.1]
  NCTC12958_02205 (TreA) (fragment) [SQF25966.1]
  NCTC12958_01263 (AmyX) (fragment) [SQF25067.1]
  NCTC12958_02206 (TreC) (fragment) [SQF25967.1]
  NCTC12958_01786 (AmyL) [SQF25558.1]
  NCTC12958_01644 (Pulα-1_2) (fragment) [SQF25442.1]
GH23
  NCTC12958_00999 [SQF24805.1]
GH25
  NCTC12958_00941 [SQF24748.1]
  NCTC12958_01266 (Lysα-1) (fragment) [SQF25070.1]
GH32
  NCTC12958_02017 (SacA) [SQF25786.1]
GH66
  NCTC12958_00254 (Dex_1) (fragment) [SQF24084.1]
GH73
  NCTC12958_00625 [SQF24441.1]
  NCTC12958_01124 [SQF24930.1]
  NCTC12958_00161 (Mur3) [SQF23997.1]
GH77
  NCTC12958_01247 (MalQ) [SQF25051.1]
GHnc
  NCTC12958_01112 [SQF24918.1]
GT2
  NCTC12958_01706 (YfdH) [SQF25502.1]
  NCTC12958_01702 (KfoC) [SQF25498.1]
  NCTC12958_01696 (RgpbC) [SQF25492.1]
  NCTC12958_01297 (EpsJ) [SQF25101.1]
  NCTC12958_01701 (Hyad_2) [SQF25497.1]
  NCTC12958_01298 (Eps6I) [SQF25102.1]
  NCTC12958_01700 (ArnC) [SQF25496.1]
GT2+GT8
  NCTC12958_01600 (Hyad_1) [SQF25398.1]
GT4
  NCTC12958_01697 (RgpA) [SQF25493.1]
  NCTC12958_01693 [SQF25489.1]
  NCTC12958_01301 (CotsA) [SQF25105.1]
  NCTC12958_01302 (EpsF) [SQF25106.1]
  NCTC12958_00741 [SQF24553.1]
  NCTC12958_00516 (TagE) [SQF24333.1]
  NCTC12958_00742 (UgtP) [SQF24554.1]
GT8
  NCTC12958_00517 [SQF24334.1]
GT28
  NCTC12958_00977 (MurG) [SQF24784.1]
GT35
  NCTC12958_01246 (GlgP) [SQF25050.1]
GT51
  NCTC12958_02190 (PbP) [SQF25951.1]
  NCTC12958_00338 (Pbp1A) [SQF24168.1]
  NCTC12958_00322 (Pbp2A) [SQF24152.1]
GT113
  NCTC12958_01293 [SQF25097.1]
GT119
  NCTC12958_00614 (FtsW) [SQF24430.1]
  NCTC12958_01422 (RodA) [SQF25223.1]
GT125
  NCTC12958_01296 (EpsK) [SQF25100.1]
GTnc
  NCTC12958_01698 (fragment) [SQF25494.1]
CE4
  NCTC12958_01809 [SQF25581.1]
CE9
  NCTC12958_00628 (NagA) [SQF24444.1]
CBM41+CBM48
  NCTC12958_01645 (Pulα-1_3) [SQF25443.1]
CBM48
  NCTC12958_01642 (GlgB) (fragment) [SQF25440.1]
  NCTC12958_01264 (AmyA) (fragment) [SQF25068.1]
CBM50
  NCTC12958_02346 (XlyA) [SQF26103.1]
  NCTC12958_00543 (Ssaa2) [SQF24360.1]